(R)-mevalonate biosynthesis in Halobacterium jilantaiense

Class: Metabolic intermediate biosynthesis. Proteins placed by automatic annotation (unreviewed entries).

Sub-pathway: (R)-mevalonate from acetyl-CoA
Step 3 of 3: hydroxymethylglutaryl-CoA reductase (NADPH) (EC 1.1.1.34). Genes: SAMN04487945_2647 (A0A1I0QJ10)
  (R)-mevalonate + 2 NADP(+) + CoA = (3S)-3-hydroxy-3-methylglutaryl-CoA + 2 NADPH + 2 H(+) [RHEA:15989]
